Organism: Catalinimonas alkaloidigena. Proteins placed by automatic annotation (unreviewed entries).

Sub-pathway: malonyl-CoA from acetyl-CoA
Step 1 of 1: biotin carboxylase (EC 6.3.4.14). Genes: SAMN05421823_10161 (A0A1G8WFD2)
  N(6)-biotinyl-L-lysyl-[protein] + hydrogencarbonate + ATP = N(6)-carboxybiotinyl-L-lysyl-[protein] + ADP + phosphate + H(+) [RHEA:13501]
Step 1 of 1: acetyl-CoA carboxytransferase (EC 2.1.3.15). Genes: accD (SAMN05421823_103196, A0A1G9DNU2), accA (SAMN05421823_104422, A0A1G9HFH8)
  N(6)-carboxybiotinyl-L-lysyl-[protein] + acetyl-CoA = N(6)-biotinyl-L-lysyl-[protein] + malonyl-CoA [RHEA:54728]

Pathway: malonyl-CoA biosynthesis (lipid metabolism) in Catalinimonas alkaloidigena.
